# Cell wall organisation > hemicellulose > xyloglucan > biosynthesis > galactosyltransferase (XLT2)

Organism: Carpinus fangiana
Source: MapMan bin assignment (PLAZA 5.0)

Genes assigned to this bin (2):
- Cfa008242
- Cfa008240

Identifier: 21.2.1.1.6
Parent bin: Cell wall organisation > hemicellulose > xyloglucan > biosynthesis
